Pathway: Purine metabolism - Polynucleobacter necessarius
KEGG pathway pne00230
Organism: Polynucleobacter necessarius (Prokaryotes > Bacteria > Betaproteobacteria > Polynucleobacter)
Derived from the reference map by orthology, which does not show that the pathway is active here.
Only part of this genome's gene assignments is listed here.
Class: Metabolism > Nucleotide metabolism

De novo purine biosynthesis, PRPP + glutamine => IMP (module M00048, complete in this genome)
1) 5-Phospho-alpha-D-ribose 1-diphosphate + L-Glutamine => 5-Phosphoribosylamine. 5-Phosphoribosylamine + Diphosphate + L-Glutamate <=> L-Glutamine + 5-Phospho-alpha-D-ribose 1-diphosphate + H2O (R01072, EC 2.4.2.14). Catalysed by amidophosphoribosyltransferase: Pnec_1043.
2) 5-Phosphoribosylamine => 5'-Phosphoribosylglycinamide. ATP + 5-Phosphoribosylamine + Glycine <=> ADP + Orthophosphate + 5'-Phosphoribosylglycinamide (R04144, EC 6.3.4.13). Catalysed by phosphoribosylamine---glycine ligase: Pnec_1238.
3) 5'-Phosphoribosylglycinamide => 5'-Phosphoribosyl-N-formylglycinamide. 10-Formyltetrahydrofolate + 5'-Phosphoribosylglycinamide <=> Tetrahydrofolate + 5'-Phosphoribosyl-N-formylglycinamide (R04325, EC 2.1.2.2). Catalysed by phosphoribosylglycinamide formyltransferase 1: Pnec_1456.
4) 5'-Phosphoribosyl-N-formylglycinamide => 2-(Formamido)-N1-(5'-phosphoribosyl)acetamidine. ATP + 5'-Phosphoribosyl-N-formylglycinamide + L-Glutamine + H2O <=> ADP + Orthophosphate + 2-(Formamido)-N1-(5'-phosphoribosyl)acetamidine + L-Glutamate (R04463, EC 6.3.5.3). Catalysed by phosphoribosylformylglycinamidine synthase: Pnec_0902.
5) 2-(Formamido)-N1-(5'-phosphoribosyl)acetamidine => Aminoimidazole ribotide. ATP + 2-(Formamido)-N1-(5'-phosphoribosyl)acetamidine <=> ADP + Orthophosphate + Aminoimidazole ribotide (R04208, EC 6.3.3.1). Catalysed by phosphoribosylformylglycinamidine cyclo-ligase: Pnec_1476.
6) Aminoimidazole ribotide => 5-Carboxyamino-1-(5-phospho-D-ribosyl)imidazole. ATP + Aminoimidazole ribotide + HCO3- <=> ADP + Orthophosphate + 5-Carboxyamino-1-(5-phospho-D-ribosyl)imidazole (R07404, EC 6.3.4.18). Catalysed by 5-(carboxyamino)imidazole ribonucleotide synthase: Pnec_1527.
7) 5-Carboxyamino-1-(5-phospho-D-ribosyl)imidazole <=> 1-(5-Phospho-D-ribosyl)-5-amino-4-imidazolecarboxylate (R07405, EC 5.4.99.18). Catalysed by 5-(carboxyamino)imidazole ribonucleotide mutase: Pnec_1528.
8) 1-(5-Phospho-D-ribosyl)-5-amino-4-imidazolecarboxylate <=> 1-(5'-Phosphoribosyl)-5-amino-4-(N-succinocarboxamide)-imidazole. ATP + 1-(5-Phospho-D-ribosyl)-5-amino-4-imidazolecarboxylate + L-Aspartate <=> ADP + Orthophosphate + 1-(5'-Phosphoribosyl)-5-amino-4-(N-succinocarboxamide)-imidazole (R04591, EC 6.3.2.6). Catalysed by phosphoribosylaminoimidazole-succinocarboxamide synthase: Pnec_1529.
9) 1-(5'-Phosphoribosyl)-5-amino-4-(N-succinocarboxamide)-imidazole <=> 1-(5'-Phosphoribosyl)-5-amino-4-imidazolecarboxamide. 1-(5'-Phosphoribosyl)-5-amino-4-(N-succinocarboxamide)-imidazole <=> Fumarate + 1-(5'-Phosphoribosyl)-5-amino-4-imidazolecarboxamide (R04559, EC 4.3.2.2). Catalysed by adenylosuccinate lyase: Pnec_1511.
10) 1-(5'-Phosphoribosyl)-5-amino-4-imidazolecarboxamide => 1-(5'-Phosphoribosyl)-5-formamido-4-imidazolecarboxamide. 10-Formyltetrahydrofolate + 1-(5'-Phosphoribosyl)-5-amino-4-imidazolecarboxamide <=> Tetrahydrofolate + 1-(5'-Phosphoribosyl)-5-formamido-4-imidazolecarboxamide (R04560, EC 2.1.2.3). Catalysed by phosphoribosylaminoimidazolecarboxamide formyltransferase / IMP cyclohydrolase: Pnec_1581.
11) 1-(5'-Phosphoribosyl)-5-formamido-4-imidazolecarboxamide <=> IMP. IMP + H2O <=> 1-(5'-Phosphoribosyl)-5-formamido-4-imidazolecarboxamide (R01127, EC 3.5.4.10). Catalysed by phosphoribosylaminoimidazolecarboxamide formyltransferase / IMP cyclohydrolase: Pnec_1581.

Guanine ribonucleotide biosynthesis, IMP => GDP,GTP (module M00050, complete in this genome)
1) IMP => Xanthosine 5'-phosphate. IMP + NAD+ + H2O <=> Xanthosine 5'-phosphate + NADH + H+ (R01130, EC 1.1.1.205). Catalysed by IMP dehydrogenase: Pnec_0529.
2) Xanthosine 5'-phosphate => GMP. ATP + Xanthosine 5'-phosphate + Ammonia <=> AMP + Diphosphate + GMP (R01230, EC 6.3.5.2). Catalysed by GMP synthase (glutamine-hydrolysing): Pnec_0530. Alternatively: ATP + Xanthosine 5'-phosphate + L-Glutamine + H2O <=> AMP + Diphosphate + GMP + L-Glutamate (R01231, EC 6.3.5.2). Catalysed by GMP synthase (glutamine-hydrolysing): Pnec_0530.
3) GMP <=> GDP. ATP + GMP <=> ADP + GDP (R00332, EC 2.7.4.8). Catalysed by guanylate kinase: Pnec_0793.
4) GDP <=> GTP. ATP + GDP <=> ADP + GTP (R00330, EC 2.7.4.6). Catalysed by nucleoside-diphosphate kinase: Pnec_0662.

Adenine ribonucleotide biosynthesis, IMP => ADP,ATP (module M00049, complete in this genome)
1) IMP => N6-(1,2-Dicarboxyethyl)-AMP. GTP + IMP + L-Aspartate <=> GDP + Orthophosphate + N6-(1,2-Dicarboxyethyl)-AMP (R01135, EC 6.3.4.4). Catalysed by adenylosuccinate synthase: Pnec_0676.
2) N6-(1,2-Dicarboxyethyl)-AMP => AMP. N6-(1,2-Dicarboxyethyl)-AMP <=> Fumarate + AMP (R01083, EC 4.3.2.2). Catalysed by adenylosuccinate lyase: Pnec_1511.
3) AMP <=> ADP. ATP + AMP <=> 2 ADP (R00127, EC 2.7.4.3). Catalysed by adenylate kinase: Pnec_0309.
4) ADP <=> ATP. ATP + NDP <=> ADP + Nucleoside triphosphate (R00331, EC 2.7.4.6). Catalysed by nucleoside-diphosphate kinase: Pnec_0662.

Deoxyribonucleotide biosynthesis, ADP/GDP/CDP/UDP => dATP/dGTP/dCTP/dUTP (module M00053, complete in this genome)
1) ADP => dADP. dADP + Thioredoxin disulfide + H2O <=> Thioredoxin + ADP (R02017, EC 1.17.4.1). Catalysed by ribonucleoside-diphosphate reductase alpha chain: Pnec_0222; ribonucleoside-diphosphate reductase beta chain: Pnec_0223.
2) dADP <=> dATP. ATP + dADP <=> ADP + dATP (R01137, EC 2.7.4.6). Catalysed by nucleoside-diphosphate kinase: Pnec_0662.
3) New starting compound: GDP => dGDP. dGDP + Thioredoxin disulfide + H2O <=> GDP + Thioredoxin (R02019, EC 1.17.4.1). Catalysed by ribonucleoside-diphosphate reductase alpha chain: Pnec_0222; ribonucleoside-diphosphate reductase beta chain: Pnec_0223.
4) dGDP <=> dGTP. ATP + dGDP <=> ADP + dGTP (R01857, EC 2.7.4.6). Catalysed by nucleoside-diphosphate kinase: Pnec_0662.
5) New starting compound: CDP => dCDP. dCDP + Thioredoxin disulfide + H2O <=> Thioredoxin + CDP (R02024, EC 1.17.4.1). Catalysed by ribonucleoside-diphosphate reductase alpha chain: Pnec_0222; ribonucleoside-diphosphate reductase beta chain: Pnec_0223.
6) dCDP => dCTP. ATP + dCDP <=> ADP + dCTP (R02326, EC 2.7.4.6). Catalysed by nucleoside-diphosphate kinase: Pnec_0662.
7) New starting compound: UDP => dUDP. dUDP + Thioredoxin disulfide + H2O <=> Thioredoxin + UDP (R02018, EC 1.17.4.1). Catalysed by ribonucleoside-diphosphate reductase alpha chain: Pnec_0222; ribonucleoside-diphosphate reductase beta chain: Pnec_0223.
8) dUDP => dUTP. ATP + dUDP <=> ADP + dUTP (R02331, EC 2.7.4.6). Catalysed by nucleoside-diphosphate kinase: Pnec_0662.

Adenine ribonucleotide degradation, AMP => Urate (module M00958, partly present)
1) AMP => IMP. Reaction R00181.
2) IMP => Inosine. IMP + H2O <=> Inosine + Orthophosphate (R01126, EC 3.1.3.5). Catalysed by 5'-nucleotidase: Pnec_1606.
3) From the substrate of step 1: AMP => Adenosine. AMP + H2O <=> Adenosine + Orthophosphate (R00183, EC 3.1.3.5). Catalysed by 5'-nucleotidase: Pnec_1606.
4) Adenosine => Inosine. Adenosine + H2O <=> Inosine + Ammonia (R01560, EC 3.5.4.4). Catalysed by purine-nucleoside/S-methyl-5'-thioadenosine phosphorylase / adenosine deaminase: Pnec_0920.
5) Inosine <=> Hypoxanthine. Inosine + Orthophosphate <=> Hypoxanthine + alpha-D-Ribose 1-phosphate (R01863, EC 2.4.2.1). Catalysed by purine-nucleoside/S-methyl-5'-thioadenosine phosphorylase / adenosine deaminase: Pnec_0920.
6) Hypoxanthine => Xanthine. Reaction R01768 or R01769.
7) Xanthine => Urate. Reaction R02103 or R02107.

Guanine ribonucleotide degradation, GMP => Urate (module M00959, partly present)
1) GMP => Guanosine. GMP + H2O <=> Guanosine + Orthophosphate (R01227, EC 3.1.3.5). Catalysed by 5'-nucleotidase: Pnec_1606.
2) Guanosine <=> Guanine. Guanosine + Orthophosphate <=> Guanine + alpha-D-Ribose 1-phosphate (R02147, EC 2.4.2.1). Catalysed by purine-nucleoside/S-methyl-5'-thioadenosine phosphorylase / adenosine deaminase: Pnec_0920.
3) Guanine => Xanthine. Reaction R01676.
4) Xanthine => Urate. Reaction R02103 or R02107.

Further reactions
* D-Ribose 5-phosphate => 5-Phospho-alpha-D-ribose 1-diphosphate. ATP + D-Ribose 5-phosphate <=> AMP + 5-Phospho-alpha-D-ribose 1-diphosphate (R01049, EC 2.7.6.1). Catalysed by ribose-phosphate pyrophosphokinase: Pnec_1625.
* 1-(5'-Phosphoribosyl)-5-amino-4-imidazolecarboxamide <=> 5-Amino-4-imidazolecarboxyamide. 1-(5'-Phosphoribosyl)-5-amino-4-imidazolecarboxamide + Diphosphate <=> 5-Amino-4-imidazolecarboxyamide + 5-Phospho-alpha-D-ribose 1-diphosphate (R04378, EC 2.4.2.7). Catalysed by adenine phosphoribosyltransferase: Pnec_0968.
* dAMP <=> dADP. ATP + dAMP <=> ADP + dADP (R01547, EC 2.7.4.3). Catalysed by adenylate kinase: Pnec_0309.
* dAMP <=> Deoxyadenosine. dAMP + H2O <=> Deoxyadenosine + Orthophosphate (R02088, EC 3.1.3.5). Catalysed by 5'-nucleotidase: Pnec_1606.
* AMP <=> Adenine. AMP + Diphosphate <=> Adenine + 5-Phospho-alpha-D-ribose 1-diphosphate (R00190, EC 2.4.2.7). Catalysed by adenine phosphoribosyltransferase: Pnec_0968.
* Adenosine <=> AMP. ATP + Adenosine <=> ADP + AMP (R00185, EC 2.7.1.20). Catalysed by adenosine kinase: Pnec_0225.
* Adenosine <=> Adenine. Adenosine + Orthophosphate <=> Adenine + alpha-D-Ribose 1-phosphate (R01561, EC 2.4.2.1). Catalysed by purine-nucleoside/S-methyl-5'-thioadenosine phosphorylase / adenosine deaminase: Pnec_0920.
* Xanthosine 5'-phosphate => Xanthosine. Xanthosine 5'-phosphate + H2O <=> Xanthosine + Orthophosphate (R02719, EC 3.1.3.5). Catalysed by 5'-nucleotidase: Pnec_1606.
* P1,P4-Bis(5'-adenosyl)tetraphosphate => ADP. P1,P4-Bis(5'-adenosyl)tetraphosphate + H2O <=> 2 ADP (R00125, EC 3.6.1.41). Catalysed by bis(5'-nucleosyl)-tetraphosphatase (symmetrical): Pnec_0262.
* dGMP <=> Deoxyguanosine. dGMP + H2O <=> Deoxyguanosine + Orthophosphate (R01968, EC 3.1.3.5). Catalysed by 5'-nucleotidase: Pnec_1606.
* dGMP <=> dGDP. ATP + dGMP <=> ADP + dGDP (R02090, EC 2.7.4.8). Catalysed by guanylate kinase: Pnec_0793.
* N6-Succino-2-amino-2'-deoxyadenylate => dZMP. N6-Succino-2-amino-2'-deoxyadenylate <=> dZMP + Fumarate (R12851, EC 4.3.2.2). Catalysed by adenylosuccinate lyase: Pnec_1511.
* dZMP => dZDP. dZMP + ATP <=> dZDP + ADP (R12852, EC 2.7.4.8). Catalysed by guanylate kinase: Pnec_0793.
* dZDP => dZTP. dZDP + ATP <=> dZTP + ADP (R12853, EC 2.7.4.6). Catalysed by nucleoside-diphosphate kinase: Pnec_0662.
* GTP => Guanosine 3'-diphosphate 5'-triphosphate. ATP + GTP <=> AMP + Guanosine 3'-diphosphate 5'-triphosphate (R00429, EC 2.7.6.5). Catalysed by GTP pyrophosphokinase: Pnec_1011; GTP diphosphokinase / guanosine-3',5'-bis(diphosphate) 3'-diphosphatase: Pnec_0795.
* Guanosine 3',5'-bis(diphosphate) <=> GDP. Guanosine 3',5'-bis(diphosphate) + H2O <=> GDP + Diphosphate (R00336, EC 3.1.7.2). Catalysed by GTP diphosphokinase / guanosine-3',5'-bis(diphosphate) 3'-diphosphatase: Pnec_0795.
* IDP <=> ITP. ATP + IDP <=> ADP + ITP (R00722, EC 2.7.4.6). Catalysed by nucleoside-diphosphate kinase: Pnec_0662.
* ADP-ribose => D-Ribose 5-phosphate. ADP-ribose + H2O <=> AMP + D-Ribose 5-phosphate (R01054, EC 3.6.1.13, 3.6.1.-). Catalysed by ADP-ribose diphosphatase: Pnec_0835.
* alpha-D-Ribose 1-phosphate <=> D-Ribose 5-phosphate (R01057, EC 5.4.2.2). Catalysed by phosphomannomutase / phosphoglucomutase: Pnec_0781.
* dIDP <=> dITP. ATP + dIDP <=> ADP + dITP (R03530, EC 2.7.4.6). Catalysed by nucleoside-diphosphate kinase: Pnec_0662.
* Sulfate => Adenylyl sulfate. ATP + Sulfate <=> Diphosphate + Adenylyl sulfate (R00529, EC 2.7.7.4). Catalysed by sulfate adenylyltransferase subunit 2: Pnec_0476.

Modules complete in this genome
* De novo purine biosynthesis, PRPP + glutamine => IMP (M00048)
* Adenine ribonucleotide biosynthesis, IMP => ADP,ATP (M00049)
* Guanine ribonucleotide biosynthesis, IMP => GDP,GTP (M00050)
* Deoxyribonucleotide biosynthesis, ADP/GDP/CDP/UDP => dATP/dGTP/dCTP/dUTP (M00053)
* PRPP biosynthesis, ribose-5P => PRPP (M00005)
